Organism: Galdieria sulphuraria
Source: MapMan bin assignment (Mercator4 X4, Ensembl Plants 39)

Genes assigned to this bin (1):
- Gasu_42590 (uncharacterized protein)

MapMan bin: RNA biosynthesis > RNA polymerase II-dependent transcription > SAGA transcription co-activator complex > SPT20/ADA5 component
Identifier: 15.3.5.5
Parent bin: RNA biosynthesis > RNA polymerase II-dependent transcription > SAGA transcription co-activator complex
